# Carbohydrate metabolism > mannose metabolism > phosphomannomutase

Organism: Anthoceros agrestis
Source: MapMan bin assignment (PLAZA 5.0)

Genes assigned to this bin (2):
- AagrBONN_evm.TU.Sc2ySwM_117.2596
- AagrBONN_evm.TU.Sc2ySwM_340.254

Identifier: 3.6.2
Parent bin: Carbohydrate metabolism > mannose metabolism
